Organism: Prasinoderma coloniale
Source: MapMan bin assignment (PLAZA 5.0)

Genes assigned to this bin (1):
- PRCOL_00006067

MapMan bin: Cellular respiration > oxidative phosphorylation > cytochrome c reductase complex > component QCR8
Identifier: 2.4.3.7
Parent bin: Cellular respiration > oxidative phosphorylation > cytochrome c reductase complex
